L-methionine biosynthesis via salvage pathway in Streptomyces viridochromogenes DSM 40736

Class: Amino-acid biosynthesis. Proteins placed by automatic annotation (unreviewed entries).

Sub-pathway: L-methionine from S-methyl-5-thio-alpha-D-ribose 1-phosphate
Step 1 of 6: S-methyl-5-thioribose-1-phosphate isomerase (EC 5.3.1.23). Genes: mtnA (SSQG_03063, D9XDY8)
  5-(methylsulfanyl)-alpha-D-ribose 1-phosphate = 5-(methylsulfanyl)-D-ribulose 1-phosphate [RHEA:19989]
